Ascorbate and aldarate metabolism - Rhizobium laguerreae
KEGG pathway rlw00053
Organism: Rhizobium laguerreae (Prokaryotes > Bacteria > Alphaproteobacteria > Rhizobium)
Projected from a reference pathway through KEGG orthologs, so not all of it need apply to this organism.
Class: Metabolism > Carbohydrate metabolism

## UDP-GlcA/GalA biosynthesis, UDP-Glc => UDP-GlcA => UDP-GalA (module M00999, complete in this genome)
1) UDP-glucose => UDP-glucuronate. UDP-glucose + H2O + 2 NAD+ <=> UDP-glucuronate + 2 NADH + 2 H+ (R00286, EC 1.1.1.22). Catalysed by UDPglucose 6-dehydrogenase: RlegWSM1455_16250.
2) UDP-glucuronate <=> UDP-D-galacturonate (R01385, EC 5.1.3.6). Catalysed by UDP-glucuronate 4-epimerase: RlegWSM1455_16305.

## Further reactions
L-Gulonate <=> L-Gulono-1,4-lactone. L-Gulono-1,4-lactone + H2O <=> L-Gulonate (R02933, EC 3.1.1.17). Catalysed by gluconolactonase: RlegWSM1455_19040, RlegWSM1455_25110, RlegWSM1455_33855.
L-Galactose => L-Galactono-1,4-lactone. L-Galactose + NAD+ <=> L-Galactono-1,4-lactone + NADH + H+ (R07675, EC 1.1.1.122). Catalysed by D-threo-aldose 1-dehydrogenase: RlegWSM1455_00785.
D-Glucuronolactone <=> D-Glucarate. D-Glucuronolactone + NAD+ + 2 H2O <=> D-Glucarate + NADH + H+ (R02957, EC 1.2.1.3). Catalysed by aldehyde dehydrogenase (NAD+): RlegWSM1455_28435, RlegWSM1455_11470.
5-Dehydro-4-deoxy-D-glucarate <=> 2,5-Dioxopentanoate. 5-Dehydro-4-deoxy-D-glucarate <=> 2,5-Dioxopentanoate + H2O + CO2 (R02279, EC 4.2.1.41). Catalysed by 5-dehydro-4-deoxyglucarate dehydratase: RlegWSM1455_24690, kdgD (RlegWSM1455_09380).
2,5-Dioxopentanoate <=> 2-Oxoglutarate. 2,5-Dioxopentanoate + NADP+ + H2O <=> 2-Oxoglutarate + NADPH + H+ (R00264, EC 1.2.1.26, 1.2.1.3). Catalysed by aldehyde dehydrogenase (NAD+): RlegWSM1455_28435, RlegWSM1455_11470; 2,5-dioxopentanoate dehydrogenase: RlegWSM1455_24695, RlegWSM1455_09150.
D-Galacturonate => D-Galactaro-1,5-lactone. D-Galacturonate + NAD+ <=> D-Galactaro-1,5-lactone + NADH + H+ (R10841, EC 1.1.1.203). Catalysed by uronate dehydrogenase: RlegWSM1455_29095.
L-Arabinonate <=> 2-Dehydro-3-deoxy-L-arabinonate. L-Arabinonate <=> 2-Dehydro-3-deoxy-L-arabinonate + H2O (R02522, EC 4.2.1.25). Catalysed by L-arabonate dehydrase: RlegWSM1455_15905.
D-Galactarate <=> 5-Dehydro-4-deoxy-D-glucarate. D-Galactarate <=> 5-Dehydro-4-deoxy-D-glucarate + H2O (R05608, EC 4.2.1.42). Catalysed by L-talarate/galactarate dehydratase: RlegWSM1455_24705.
3-Dehydro-L-gulonate => 3-Dehydro-L-gulonate 6-phosphate. 3-Dehydro-L-gulonate + ATP <=> 3-Dehydro-L-gulonate 6-phosphate + ADP (R07127, EC 2.7.1.53). Catalysed by L-xylulokinase: RlegWSM1455_24470, RlegWSM1455_29035.

## Compounds on the reference map, across all species
Pyruvate; 2-Oxoglutarate; UDP-glucose; Ascorbate; GDP-mannose; myo-Inositol; UDP-glucuronate; D-Glucuronate; D-Arabinose; D-Xylulose 5-phosphate; L-Arabinose; D-Galacturonate; 2,5-Dioxopentanoate; L-Arabinonate; D-Tagaturonate; UDP-D-galacturonate; 3-Dehydro-L-gulonate; D-Arabinono-1,4-lactone; 5-Dehydro-4-deoxy-D-glucarate; 2-Dehydro-3-deoxy-L-arabinonate; L-Gulonate; D-Glucarate; D-Arabinonate; D-Galactarate; L-Gulono-1,4-lactone; Monodehydroascorbate; L-Ribulose 5-phosphate; L-Arabinono-1,4-lactone; L-Galactono-1,4-lactone; 2-Hydroxy-3-oxopropanoate; Threonate; L-Galactose; GDP-L-galactose; D-Glucuronolactone; beta-D-Glucuronoside; 3-Dehydro-L-threonate; L-xylo-Hexulonolactone; L-Xylulose 5-phosphate; 2-Dehydro-3-deoxy-D-xylonate; 2-Dehydro-3-deoxy-D-glucarate; 1-Phospho-alpha-D-galacturonate; (4R,5S)-4,5,6-Trihydroxy-2,3-dioxohexanoate; D-Glucuronate 1-phosphate; L-Xylonate; L-Lyxonate; Dehydroascorbate; Dehydro-D-arabinono-1,4-lactone; 3-Dehydro-L-gulonate 6-phosphate; L-Gulose; L-Gulose 1-phosphate; GDP-L-gulose; beta-L-Galactose 1-phosphate; L-Galactonate; L-Ascorbate 6-phosphate; D-Galactaro-1,5-lactone; D-Galactaro-1,4-lactone; L-Galactono-1,5-lactone

## Modules complete in this genome
UDP-GlcA/GalA biosynthesis, UDP-Glc => UDP-GlcA => UDP-GalA (M00999)

## Related pathways
Citrate cycle (TCA cycle); Pentose and glucuronate interconversions; Fructose and mannose metabolism; Amino sugar and nucleotide sugar metabolism; Glyoxylate and dicarboxylate metabolism
